Lipid metabolism > lipid degradation > sphingolipid degradation > ceramidase activities > alkaline ceramidase (TOD1)
Oryza brachyantha, MapMan bin assignment (PLAZA 5.0)

Identifier: 5.7.5.2.3
Parent bin: Lipid metabolism > lipid degradation > sphingolipid degradation > ceramidase activities

Genes assigned to this bin (1):
- OB01G17020
